Viral life cycle - HIV-1 - Clavibacter nebraskensis
KEGG pathway cmc03250
Organism: Clavibacter nebraskensis (Prokaryotes > Bacteria > Actinomycetota > Clavibacter)
Derived from the reference map by orthology, which does not show that the pathway is active here.
Class: Genetic Information Processing > Information processing in viruses

[Genes]
- CMN_00010: peptidyl-prolyl cis-trans isomerase [K03767; EC 5.2.1.8]
